One subsystem of Glutamicibacter_sp__S15_bc15__testmultiplegenomes_RAST_fbamodel_SEED_model (TheMEMOLab/SalmonMicrobialGenomeAtlas_SMGA), a genome-scale metabolic model of Glutamicibacter sp.: 6 reactions and 8 genes.
The model file names no subsystems; reactions are grouped by the subsystem or pathway that their identifiers have in BiGG, VMH, KEGG or MetaCyc, so a group may be only a fragment of its pathway.

1. adenylyltransferase and sulfurtransferase MOCS3, EC 2.7.7.80
   PPi + Carboxyadenylated-MPT-synthases -> ATP + MPT Synthases  (cytosol_0)
   Genes: Glutamicibacter_sp._S15_bc15__testmultiplegenomes.RAST.CDS.960

2. thiocarboxylated molybdopterin synthase cyclic pyranopterin monophosphate sulfurtransferase, EC 2.8.1.12
   Molybdopterin + 2 MPT Synthases -> H2O + 8-amino-2,12,12-trihydroxy-4,4a,5a,6,9,10,11,11a,12,12a-decahydro-[1,3,2]dioxaphosphinino[4',5':5,6]pyrano[3,2-g]pteridine 2-oxide + 2 Thiocarboxylated-MPT-synthases  (cytosol_0)
   Genes: Glutamicibacter_sp._S15_bc15__testmultiplegenomes.RAST.CDS.961

3. rxn45996_c0, EC 4.6.1.17
   H2O + (8S)-3',8-cyclo-7,8-dihydroguanosine 5'-triphosphate <-> PPi + 8-amino-2,12,12-trihydroxy-4,4a,5a,6,9,10,11,11a,12,12a-decahydro-[1,3,2]dioxaphosphinino[4',5':5,6]pyrano[3,2-g]pteridine 2-oxide  (cytosol_0)
   Genes: Glutamicibacter_sp._S15_bc15__testmultiplegenomes.RAST.CDS.957 or Glutamicibacter_sp._S15_bc15__testmultiplegenomes.RAST.CDS.956

4. rxn45425_c0, EC 4.1.99.22
   S-Adenosyl-L-methionine + GTP + A(H2) <-> L-Methionine + H+ + 5'-Deoxyadenosine + an oxidized electron carrier + (8S)-3',8-cyclo-7,8-dihydroguanosine 5'-triphosphate  (cytosol_0)
   Genes: Glutamicibacter_sp._S15_bc15__testmultiplegenomes.RAST.CDS.994

5. ATP:molybdopterin adenylyltransferase, EC 2.7.7.75
   ATP + Molybdopterin <-> PPi + 5'-O-{[({[(5aR,8R,9aR)-2-amino-4-oxo-6-sulfanyl-7-sulfido-3,5,5a,8,9a,10-hexahydro-4H-pyrano[3,2-g]pteridin-8-yl]methoxy}phosphinato)oxy]phosphinato}adenosine  (cytosol_0)
   Genes: Glutamicibacter_sp._S15_bc15__testmultiplegenomes.RAST.CDS.955

6. adenylyl molybdopterin molybdate molybdate transferase AMP forming, EC 2.10.1.1
   H+ + Molybdate + 5'-O-{[({[(5aR,8R,9aR)-2-amino-4-oxo-6-sulfanyl-7-sulfido-3,5,5a,8,9a,10-hexahydro-4H-pyrano[3,2-g]pteridin-8-yl]methoxy}phosphinato)oxy]phosphinato}adenosine -> H2O + AMP + Mo-molybdopterin  (cytosol_0)
   Genes: Glutamicibacter_sp._S15_bc15__testmultiplegenomes.RAST.CDS.997 or Glutamicibacter_sp._S15_bc15__testmultiplegenomes.RAST.CDS.958

Genes: Glutamicibacter_sp._S15_bc15__testmultiplegenomes.RAST.CDS.960, Glutamicibacter_sp._S15_bc15__testmultiplegenomes.RAST.CDS.994, Glutamicibacter_sp._S15_bc15__testmultiplegenomes.RAST.CDS.957, Glutamicibacter_sp._S15_bc15__testmultiplegenomes.RAST.CDS.956, Glutamicibacter_sp._S15_bc15__testmultiplegenomes.RAST.CDS.997, Glutamicibacter_sp._S15_bc15__testmultiplegenomes.RAST.CDS.958, Glutamicibacter_sp._S15_bc15__testmultiplegenomes.RAST.CDS.961, Glutamicibacter_sp._S15_bc15__testmultiplegenomes.RAST.CDS.955

Subsystem: molybdenum cofactor biosynthesis